Pathway: RNA degradation - Tenuifilum thalassicum
KEGG pathway ttz03018
Organism: Tenuifilum thalassicum (Prokaryotes > Bacteria > Bacteroidota > Tenuifilum)
Derived from the reference map by orthology, which does not show that the pathway is active here.
Class: Genetic Information Processing > Folding, sorting and degradation

Genes
FHG85_11285: phosphopyruvate hydratase [K01689; EC 4.2.1.11]
pnp (FHG85_10365): polyribonucleotide nucleotidyltransferase [K00962; EC 2.7.7.8]
FHG85_11055: DEAD/DEAH box helicase [K11927; EC 5.6.2.7]
rnr (FHG85_00905): ribonuclease R [K12573; EC 3.1.13.1]
FHG85_07910: DEAD/DEAH box helicase [K05592; EC 5.6.2.7]
recQ (FHG85_08675): DNA helicase RecQ [K03654; EC 5.6.2.4]
FHG85_09405: RecQ family ATP-dependent DNA helicase [K03654; EC 5.6.2.4]
FHG85_01855: transcription termination factor Rho [K03628]
rny (FHG85_08205): ribonuclease Y [K18682; EC 3.1.-.-]
dnaK (FHG85_09945): molecular chaperone DnaK [K04043]
groL (FHG85_10605): chaperonin GroEL [K04077; EC 5.6.1.7]
ppk1 (FHG85_04230): polyphosphate kinase 1 [K00937; EC 2.7.4.1]
FHG85_08965: HD domain-containing protein [K00970; EC 2.7.7.19]
